Oxidoreductases: acting on the CH-NH group of donors (EC 1.5) in the metabolic network bigg_iAF987 of Geobacter metallireducens (strain ATCC 53774 / DSM 7210 / GS-15)

- 5,10-methylenetetrahydrofolate reductase (FADH2) (MTHFR): FADH2 + (6R)-5,10-methylene-5,6,7,8-tetrahydrofolate + 2 H(+) => (6S)-5-methyl-5,6,7,8-tetrahydrofolate + FAD [cytoplasm]. Genes: Gmet_1160 or Gmet_0504. EC 1.5.1.20
- Pyrroline-5-carboxylate reductase (P5CR/PRO1y): L-proline + NADP(+) <=> (S)-1-pyrroline-5-carboxylate + NADPH + 2 H(+) [cytoplasm]. Genes: Gmet_3512 or Gmet_0899. EC 1.5.1.2
- 3-hydroxy-1-pyrroline-5-carboxylate dehydrogenase (HP5CD): NAD(+) + (3R,5S)-1-pyrroline-3-hydroxy-5-carboxylate + 2 H2O => NADH + 4-Hydroxy-L-glutamate [cytoplasm]. Genes: Gmet_3512. EC 1.5.1.12
- 5 10 methylenetetrahydrofolatereductase NADPH (MTHFR3): (6R)-5,10-methylene-5,6,7,8-tetrahydrofolate + NADPH + H(+) => (6S)-5-methyl-5,6,7,8-tetrahydrofolate + NADP(+) [cytoplasm]. Genes: Gmet_1160 or Gmet_0504. EC 1.5.1.53, 1.5.1.20
- Carboxyspermidine dehydrogenase (CSPMDDH): putrescine + NADPH + L-aspartate 4-semialdehyde => NADP(+) + Carboxyspermidine + H2O [cytoplasm]. Genes: Gmet_0902. EC 1.5.1.43
- Methylenetetrahydrofolate dehydrogenase (NADP) (MTHFD): (6R)-5,10-methylene-5,6,7,8-tetrahydrofolate + NADP(+) <=> (6R)-5,10-methenyltetrahydrofolate + NADPH [cytoplasm]. Genes: Gmet_0247 or Gmet_1162. EC 1.5.1.5
- Dihydrofolate reductase (DHFR): (6S)-5,6,7,8-tetrahydrofolate + NADP(+) <=> NADPH + H(+) + 7,8-dihydrofolate [cytoplasm]. Genes: Gmet_2947. EC 1.5.1.3
- Folate reductase (FOLR2): NADPH + H(+) + folate => NADP(+) + 7,8-dihydrofolate [cytoplasm]. Genes: Gmet_2947. EC 1.5.1.3
